Exchange and demand reactions in Chlorobium tepidum TLS
Subsystem of EMBL GEMs Chlorobium tepidum TLS, a genome-scale metabolic model of Chlorobium tepidum TLS. It holds 131 reactions.

Boundary reactions, extracellular space, both ways: H2O; H+; 2-Phosphoglycolate; D-Glycerate 2-phosphate; L-Leucine; 3-Methylbutanoic acid; 3-Oxoadipate; L-alanine-D-glutamate-meso-2,6-diaminoheptanedioate; 3-Phospho-D-glycerate; L-Alanine; 4-Hydroxy-L-threonine; Chloride; L-alanine-D-glutamate-meso-2,6-diaminoheptanedioate-D-alanine; 5-Methylthio-D-ribose; 4-Aminobutanoate; Acetaldehyde; Acetate; Cis-Aconitate; Phosphate; Ammonium; D-Alanyl-D-alanine; L-Asparagine; D-Alanine; Glycine; L-Arginine; Cys-Gly; N-Acetyl-D-glucosamine(anhydrous)N-Acetylmuramic acid; D Arabinose; Fe3+; L-Lysine; Arsenite; Arsenate; Potassium; L-Proline; Cellobiose; Methanol; Butyrate (n-C4:0); Benzoate; Calcium; Citrate; Magnesium; Mn2+; Co2+; Zinc; Formate; Oxalate; CO2; Cytosine; Cu2+; O2; Dodecanoate (n-C12:0); D-Lactate; Deoxyribose; D-Serine; Phosphoethanolamine KDO(2)-lipid (A); Hexadecanoate (n-C16:0); Hexadecenoate (n-C16:1); Octadecanoate (n-C18:0); Octadecenoate (n-C18:1); Tetradecanoate (n-C14:0); Ethanol; H2; Fe2+; Enterochelin; Fe-enterobactin; Formamide; D-Fructose; Sn-Glycero-3-phosphoethanolamine; D-Glucuronate; Glycerol; 3-hydroxy tetradecanoate (n-C14:0); 4-Amino-4-deoxy-L-arabinose modified core oligosaccharide lipid A (G. metallireducens, variant 1); 4-Amino-4-deoxy-L-arabinose modified core oligosaccharide lipid B (G. metallireducens, variant 1); 4-Amino-4-deoxy-L-arabinose modified core oligosaccharide lipid A (G. metallireducens, variant 2); Guanine; Hydrogen sulfide; 4-Hydroxyphenylacetate; Hypoxanthine; Isocitrate; Indole 3 acetaldehyde; L-Isoleucine; Myo-Inositol; KDO(2)-lipid IV(A); KDO(2)-lipid IV(B); L-alanine-L-glutamate; KDO(2)-lipid (A); KDO(2)-lipid (B); L-Lactate; D-Mannose; Two linked disacharide pentapeptide murein units (uncrosslinked, middle of chain); Two disacharide linked murein units, pentapeptide crosslinked tetrapeptide (A2pm->D-ala) (middle of chain); Two disacharide linked murein units, pentapeptide corsslinked tripeptide (A2pm->A2pm) (middle of chain); Three linked disacharide pentapeptide murein units (uncrosslinked, middle of chain); Three disacharide linked murein units (pentapeptide crosslinked tetrapeptide (A2pm->D-ala) tetrapeptide corsslinked tetrapeptide (A2pm->D-ala)) (middle of chain); Two disacharide linked murein units, tetrapeptide corsslinked tetrapeptide (A2pm->D-ala) (middle of chain); Three disacharide linked murein units (tetrapeptide crosslinked tetrapeptide (A2pm->D-ala) & tetrapeptide corsslinked tetrapeptide (A2pm->D-ala)) (middle of chain); Two linked disacharide pentapeptide and tetrapeptide murein units (uncrosslinked, middle of chain); Two linked disacharide tetrapeptide murein units (uncrosslinked, middle of chain); Two linked disacharide tetrapeptide and tripeptide murein units (uncrosslinked, middle of chain); Two linked disacharide pentapeptide and tripeptide murein units (uncrosslinked, middle of chain); Melibiose; Molybdate; Undecaprenyl-diphospho-N-acetylmuramoyl-(N-acetylglucosamine)-L-ala-D-glu-meso-2,6-diaminopimeloyl-D-ala-D-ala; Undecaprenyl diphosphate; Nitrogen; Nitrite; Nitrate; Oxaloacetate; Undecaprenyl diphosphate galactose-rhamnose-mannose-abequose-acetyl; Phenylacetic acid; Propionate (n-C3:0); L-Prolinylglycine; O-Phospho-L-serine; Putrescine; Pyruvate; Sulfate; L-Valine; Raffinose; Spermidine; Sulfur; Tetrathionate; Toluene; Trehalose; Thiosulfate; Tetradecenoate (n-C14:1).
Boundary reactions, cytosol, leaves the system: P-Cresol; 5'-deoxyribose; Heme O; Lipoate (protein bound); Molybdate; Siroheme.